Tetrahydrobiopterin metabolism in Dehalobacterium formicoaceticum DMC
Subsystem of AGORA2 Dehalobacterium formicoaceticum DMC, a genome-scale metabolic model of Dehalobacterium formicoaceticum DMC, version 2.01. It holds 3 reactions and 2 genes.

1. 6, 7-Dihydropteridine Reductase (DHPR), EC 1.5.1.34
   6,7-dihydrobiopterin + H+ + NADH → NAD+ + 5,6,7,8-tetrahydrobiopterin  (cytosol)
   Genes: CEQ75_RS16085
   MetaNetX MNXR97436

2. GTP Cyclohydrolase I (GTPCI), EC 3.5.4.16
   GTP + H2O → 7,8-dihydroneopterin 3-triphosphate(4-) + Formate + H+  (cytosol)
   Genes: CEQ75_RS14555
   Rhea 17476; KEGG R00424; MetaNetX MNXR100453

3. NADPH:6, 7-Dihydropteridine Oxidoreductase Ec:1.5.1.34 (r0398)
   6,7-dihydrobiopterin + H+ + NADPH → NADP+ + 5,6,7,8-tetrahydrobiopterin  (cytosol)
   Genes: CEQ75_RS16085
   MetaNetX MNXR105334

Genes: CEQ75_RS16085, CEQ75_RS14555